Complex: Predicted complex CCDC122-CCDC172-LRRC39-MB and others
Organism: Homo sapiens
Complex Portal accession: CPX-21757

Components:
1. MB (Myoglobin, UniProt P02144)
2. CCDC172 (Coiled-coil domain-containing protein 172, UniProt P0C7W6)
3. RGS2 (Regulator of G protein signaling 2, UniProt P41220)
4. CCDC122 (Coiled-coil domain-containing protein 122, UniProt Q5T0U0)
5. MIPOL1 (Mirror-image polydactyly gene 1 protein, UniProt Q8TD10)
6. LRRC39 (Leucine-rich repeat-containing protein 39, UniProt Q96DD0)
7. NINL (Ninein-like protein, UniProt Q9Y2I6)

hu.MAP: huMAP3_13466.1
Evidence: machine learning method evidence used in automatic assertion (ECO:0008004)